A KEGG organism pathway
Organism: Ctenopharyngodon idella (grass carp) (Eukaryotes > Animals > Fishes > Cypriniformes)
Genes are placed on KEGG's reference pathway by orthology. The organism may not use every step.

Genes:
dag1 (127520688): dystroglycan 1 [K06265]
tfr1b (127505846): transferrin receptor 1b [K06503]
tfr1a (127506843): transferrin receptor 1a [K06503]
lamp1a (127508936): lysosome-associated membrane glycoprotein 1a [K06528]
lamp1b (127518577): lysosome-associated membrane glycoprotein 1b [K06528]
127509789: LOW QUALITY PROTEIN: myosin-9-like [K10352]
myh10 (127513960): myosin-10 isoform X1 [K10352]
myh9a (127513974): myosin-9a isoform X1 [K10352]
myh11a (127514374): myosin-11a isoform X1 [K10352]
pcdh11 (127494352): protocadherin-11 X-linked isoform X1 [K16498]
pcdh20l (127494572): protocadherin-20 [K16498]
127514293: protocadherin-9 isoform X1 [K16498]
pcdh7b (127516072): protocadherin-7b isoform X1 [K16498]
pcdh7a (127519808): protocadherin-7 isoform X1 [K16498]
pcdh1a (127521056): protocadherin-1 [K16498]
pcdh20 (127522351): protocadherin-20 [K16498]
127522986: protocadherin-20-like [K16498]
pcdh1b (127525733): protocadherin-1 isoform X1 [K16498]

Name of this pathway: Virion - Lassa virus and SFTS virus - Ctenopharyngodon idella (grass carp)
KEGG pathway cide03273
Class: Genetic Information Processing > Information processing in viruses
